A KEGG organism pathway
Organism: Agreia sp. COWG (Prokaryotes > Bacteria > Actinomycetota > Agreia)
The steps and any description are KEGG's general ones. This genome's genes are matched to them by orthology.

Reaction sequence 1:
1. D-Glucose 1-phosphate => dTDP-glucose. dTTP + D-Glucose 1-phosphate <=> Diphosphate + dTDP-glucose (R02328, EC 2.7.7.24). Catalysed by glucose-1-phosphate thymidylyltransferase: rffH (AGREI_0814).
2. dTDP-glucose => dTDP-4-oxo-6-deoxy-D-glucose. dTDP-glucose <=> dTDP-4-oxo-6-deoxy-D-glucose + H2O (R06513, EC 4.2.1.46). Catalysed by dTDP-glucose 4,6-dehydratase: rffG (AGREI_0579).
3. dTDP-4-oxo-6-deoxy-D-glucose <=> dTDP-4-dehydro-beta-L-rhamnose (R06514, EC 5.1.3.13). Catalysed by dTDP-4-dehydrorhamnose 3,5-epimerase/reductase: AGREI_0560.
4. dTDP-4-dehydro-beta-L-rhamnose => dTDP-L-rhamnose. dTDP-L-rhamnose + NADP+ <=> dTDP-4-dehydro-beta-L-rhamnose + NADPH + H+ (R02777, EC 1.1.1.133). Catalysed by dTDP-4-dehydrorhamnose 3,5-epimerase/reductase: AGREI_0560.

Further reactions:
D-Glucose 1-phosphate <=> D-Glucose 6-phosphate (R08639, EC 5.4.2.2). Catalysed by phosphoglucomutase: pgm (AGREI_0266).
1D-myo-Inositol 3-phosphate => myo-Inositol. 1D-myo-Inositol 3-phosphate + H2O <=> myo-Inositol + Orthophosphate (R01187, EC 3.1.3.25). Catalysed by myo-inositol-1(or 4)-monophosphatase: AGREI_0109, AGREI_0209, suhB (AGREI_0402).
myo-Inositol => 2,4,6/3,5-Pentahydroxycyclohexanone. myo-Inositol + NAD+ <=> 2,4,6/3,5-Pentahydroxycyclohexanone + NADH + H+ (R01183, EC 1.1.1.18). Catalysed by myo-inositol 2-dehydrogenase / D-chiro-inositol 1-dehydrogenase: iolG (AGREI_0145).
D-Glucose => D-Glucose 6-phosphate. ATP + D-Glucose <=> ADP + D-Glucose 6-phosphate (R00299, EC 2.7.1.2). Catalysed by glucokinase: AGREI_1801; glucokinase: AGREI_0293, glkA (AGREI_1422), cutC (AGREI_2946).

The pathway described above: Streptomycin biosynthesis - Agreia sp. COWG
KEGG pathway agx00521
Class: Metabolism > Biosynthesis of other secondary metabolites

Modules complete in this genome:
dTDP-L-Rha biosynthesis, Glc-1P => dTDP-L-Rha (M00793)
